2-deoxy-D-ribose 1-phosphate degradation in Aspergillus tamarii

Class: Carbohydrate degradation. Proteins placed by automatic annotation (unreviewed entries).

Sub-pathway: D-glyceraldehyde 3-phosphate and acetaldehyde from 2-deoxy-alpha-D-ribose 1-phosphate
Step 2 of 2: deoxyribose-phosphate aldolase (EC 4.1.2.4). Genes: BDV40DRAFT_309336 (A0A5N6UDZ8), BDV40DRAFT_302691 (A0A5N6UN24)
  2-deoxy-D-ribose 5-phosphate = D-glyceraldehyde 3-phosphate + acetaldehyde [RHEA:12821]
